Chorismate biosynthesis in Nocardioides luteus

Class: Metabolic intermediate biosynthesis. Proteins placed by automatic annotation (unreviewed entries).

Sub-pathway: chorismate from D-erythrose 4-phosphate and phosphoenolpyruvate
Step 1 of 7: 3-deoxy-7-phosphoheptulonate synthase (EC 2.5.1.54). Genes: UG56_015415 (A0A1J4N651)
  D-erythrose 4-phosphate + phosphoenolpyruvate + H2O = 7-phospho-2-dehydro-3-deoxy-D-arabino-heptonate + phosphate [RHEA:14717]
Step 2 of 7: 3-dehydroquinate synthase (EC 4.2.3.4). Genes: aroB (UG56_000195, A0A1J4NDZ8)
  7-phospho-2-dehydro-3-deoxy-D-arabino-heptonate = 3-dehydroquinate + phosphate [RHEA:21968]
Step 3 of 7: 3-dehydroquinate dehydratase (EC 4.2.1.10). Genes: aroQ (UG56_000220, A0A1J4NB22)
  3-dehydroquinate = 3-dehydroshikimate + H2O [RHEA:21096]
Step 4 of 7: shikimate dehydrogenase (NADP(+)) (EC 1.1.1.25); quinate/shikimate dehydrogenase [NAD(P)(+)] (EC 1.1.1.282); quinate/shikimate dehydrogenase (NAD(+)) (EC 1.1.1.24). Genes: aroE (UG56_023985, A0A1J4N0X3)
  shikimate + NADP(+) = 3-dehydroshikimate + NADPH + H(+) [RHEA:17737]
  L-quinate + NAD(+) = 3-dehydroquinate + NADH + H(+) [RHEA:22364]
  shikimate + NAD(+) = 3-dehydroshikimate + NADH + H(+) [RHEA:17741]
Step 5 of 7: shikimate kinase (EC 2.7.1.71). Genes: aroK (UG56_000190, A0A1J4NDM0)
  shikimate + ATP = 3-phosphoshikimate + ADP + H(+) [RHEA:13121]
Step 6 of 7: 3-phosphoshikimate 1-carboxyvinyltransferase (EC 2.5.1.19). Genes: aroA (UG56_023820, A0A1J4MY47)
  3-phosphoshikimate + phosphoenolpyruvate = 5-O-(1-carboxyvinyl)-3-phosphoshikimate + phosphate [RHEA:21256]
Step 7 of 7: chorismate synthase (EC 4.2.3.5). Genes: aroC (UG56_000185, A0A1J4NCN0)
  5-O-(1-carboxyvinyl)-3-phosphoshikimate = chorismate + phosphate [RHEA:21020]
